# Pyrimidine metabolism - Sorex araneus (European shrew)
KEGG pathway sara00240
Organism: Sorex araneus (European shrew) (Eukaryotes > Animals > Mammals > Eulipotyphla)
Projected from a reference pathway through KEGG orthologs, so not all of it need apply to this organism.
Class: Metabolism > Nucleotide metabolism

[Pyrimidine degradation, uracil => beta-alanine, thymine => 3-aminoisobutanoate (module M00046, complete in this genome)]
1) Uracil <=> 5,6-Dihydrouracil. 5,6-Dihydrouracil + NADP+ <=> Uracil + NADPH + H+ (R00978, EC 1.3.1.2). Catalysed by dihydropyrimidine dehydrogenase (NADP+): DPYD (101541274).
2) 5,6-Dihydrouracil <=> 3-Ureidopropionate. 5,6-Dihydrouracil + H2O <=> 3-Ureidopropionate (R02269, EC 3.5.2.2). Catalysed by dihydropyrimidinase: DPYS (101551560).
3) 3-Ureidopropionate => beta-Alanine. 3-Ureidopropionate + H2O <=> beta-Alanine + CO2 + Ammonia (R00905, EC 3.5.1.6). Catalysed by beta-ureidopropionase: UPB1 (101541953).
4) New starting compound: Thymine <=> (R)-5,6-Dihydrothymine. (R)-5,6-Dihydrothymine + NADP+ <=> Thymine + NADPH + H+ (R01415, EC 1.3.1.2). Catalysed by dihydropyrimidine dehydrogenase (NADP+): DPYD.
5) (R)-5,6-Dihydrothymine <=> (R)-3-Ureidoisobutyrate. (R)-5,6-Dihydrothymine + H2O <=> (R)-3-Ureidoisobutyrate (R03055, EC 3.5.2.2). Catalysed by dihydropyrimidinase: DPYS.
6) (R)-3-Ureidoisobutyrate => (R)-3-Amino-2-methylpropanoate. (R)-3-Ureidoisobutyrate + H2O <=> (R)-3-Amino-2-methylpropanoate + CO2 + Ammonia (R04666, EC 3.5.1.6). Catalysed by beta-ureidopropionase: UPB1.

[Pyrimidine deoxyribonucleotide biosynthesis, UDP => dTTP (module M00938, complete in this genome)]
1) UDP => dUDP. dUDP + Thioredoxin disulfide + H2O <=> Thioredoxin + UDP (R02018, EC 1.17.4.1). Catalysed by ribonucleoside-diphosphate reductase subunit M1: RRM1 (101550021); ribonucleoside-diphosphate reductase subunit M2: RRM2B (101549365), RRM2 (101555010).
2) dUDP <=> dUTP. ATP + dUDP <=> ADP + dUTP (R02331, EC 2.7.4.6). Catalysed by nucleoside-diphosphate kinase: NME7 (101539967), 101543568, NME3 (101543728), NME6 (101550528), NME1 (105943015); adenylate/nucleoside-diphosphate kinase: AK9 (101556694).
3) dUTP => dUMP. dUTP + H2O <=> dUMP + Diphosphate (R02100, EC 3.6.1.23). Catalysed by dUTP diphosphatase: DUT (101539515).
4) dUMP => dTMP. dUMP + 5,10-Methylenetetrahydrofolate <=> Dihydrofolate + dTMP (R02101, EC 2.1.1.45). Catalysed by thymidylate synthase: TYMS (101540026).
5) dTMP => dTDP. ATP + dTMP <=> ADP + dTDP (R02094, EC 2.7.4.9). Catalysed by dTMP kinase: DTYMK (101549423).
6) dTDP <=> dTTP. ATP + dTDP <=> ADP + dTTP (R02093, EC 2.7.4.6). Catalysed by nucleoside-diphosphate kinase: NME7, 101543568, NME3, NME6, NME1; adenylate/nucleoside-diphosphate kinase: AK9.

[Pyrimidine ribonucleotide biosynthesis, UMP => UDP/UTP,CDP/CTP (module M00052, complete in this genome)]
1) UMP <=> UDP. ATP + UMP <=> ADP + UDP (R00158, EC 2.7.4.14). Catalysed by UMP-CMP kinase: CMPK1 (101541918); UMP-CMP kinase 2, mitochondrial: CMPK2 (101557159).
2) UDP <=> UTP. ATP + UDP <=> ADP + UTP (R00156, EC 2.7.4.6). Catalysed by nucleoside-diphosphate kinase: NME7, 101543568, NME3, NME6, NME1; adenylate/nucleoside-diphosphate kinase: AK9.
3) UTP => CTP. ATP + UTP + Ammonia <=> ADP + Orthophosphate + CTP (R00571, EC 6.3.4.2). Catalysed by CTP synthase: CTPS1 (101545693), CTPS2 (101553616). Alternatively: ATP + UTP + L-Glutamine + H2O <=> ADP + Orthophosphate + CTP + L-Glutamate (R00573, EC 6.3.4.2). Catalysed by CTP synthase: CTPS1, CTPS2.
4) CTP <=> CDP. ATP + CDP <=> ADP + CTP (R00570, EC 2.7.4.6). Catalysed by nucleoside-diphosphate kinase: NME7, 101543568, NME3, NME6, NME1; adenylate/nucleoside-diphosphate kinase: AK9.

[Deoxyribonucleotide biosynthesis, ADP/GDP/CDP/UDP => dATP/dGTP/dCTP/dUTP (module M00053, complete in this genome)]
1) ADP => dADP. dADP + Thioredoxin disulfide + H2O <=> Thioredoxin + ADP (R02017, EC 1.17.4.1). Catalysed by ribonucleoside-diphosphate reductase subunit M1: RRM1; ribonucleoside-diphosphate reductase subunit M2: RRM2B, RRM2.
2) dADP => dATP. ATP + dADP <=> ADP + dATP (R01137, EC 2.7.4.6). Catalysed by nucleoside-diphosphate kinase: NME7, 101543568, NME3, NME6, NME1; adenylate/nucleoside-diphosphate kinase: AK9.
3) New starting compound: GDP => dGDP. dGDP + Thioredoxin disulfide + H2O <=> GDP + Thioredoxin (R02019, EC 1.17.4.1). Catalysed by ribonucleoside-diphosphate reductase subunit M1: RRM1; ribonucleoside-diphosphate reductase subunit M2: RRM2B, RRM2.
4) dGDP => dGTP. ATP + dGDP <=> ADP + dGTP (R01857, EC 2.7.4.6). Catalysed by nucleoside-diphosphate kinase: NME7, 101543568, NME3, NME6, NME1; adenylate/nucleoside-diphosphate kinase: AK9.
5) New starting compound: CDP => dCDP. dCDP + Thioredoxin disulfide + H2O <=> Thioredoxin + CDP (R02024, EC 1.17.4.1). Catalysed by ribonucleoside-diphosphate reductase subunit M1: RRM1; ribonucleoside-diphosphate reductase subunit M2: RRM2B, RRM2.
6) dCDP <=> dCTP. ATP + dCDP <=> ADP + dCTP (R02326, EC 2.7.4.6). Catalysed by nucleoside-diphosphate kinase: NME7, 101543568, NME3, NME6, NME1; adenylate/nucleoside-diphosphate kinase: AK9.
7) New starting compound: UDP => dUDP. Reaction R02018 (RRM1, RRM2B, RRM2), as in step 1 of module M00938.
8) dUDP <=> dUTP. Reaction R02331 (NME7, 101543568, NME3, NME6, NME1, AK9), as in step 2 of module M00938.

[De novo pyrimidine biosynthesis, glutamine (+ PRPP) => UMP (module M00051, partly present)]
1) L-Glutamine => Carbamoyl phosphate. 2 ATP + L-Glutamine + HCO3- + H2O <=> 2 ADP + Orthophosphate + L-Glutamate + Carbamoyl phosphate (R00575, EC 6.3.5.5). Catalysed by carbamoyl-phosphate synthase / aspartate carbamoyltransferase / dihydroorotase: CAD (101556833).
2) Carbamoyl phosphate => N-Carbamoyl-L-aspartate. Carbamoyl phosphate + L-Aspartate <=> Orthophosphate + N-Carbamoyl-L-aspartate (R01397, EC 2.1.3.2). Catalysed by carbamoyl-phosphate synthase / aspartate carbamoyltransferase / dihydroorotase: CAD.
3) N-Carbamoyl-L-aspartate <=> (S)-Dihydroorotate. (S)-Dihydroorotate + H2O <=> N-Carbamoyl-L-aspartate (R01993, EC 3.5.2.3). Catalysed by carbamoyl-phosphate synthase / aspartate carbamoyltransferase / dihydroorotase: CAD.
4) (S)-Dihydroorotate <=> Orotate. (S)-Dihydroorotate + Quinone <=> Orotate + Hydroquinone (R01868, EC 1.3.5.2). Catalysed by dihydroorotate dehydrogenase: DHODH (101542713).
5) Orotate + 5-Phospho-alpha-D-ribose 1-diphosphate <=> Orotidine 5'-phosphate. Orotidine 5'-phosphate + Diphosphate <=> Orotate + 5-Phospho-alpha-D-ribose 1-diphosphate (R01870, EC 2.4.2.10). Catalysed by uridine monophosphate synthetase: UMPS (101549716).
6) Orotidine 5'-phosphate => UMP. Orotidine 5'-phosphate <=> UMP + CO2 (R00965, EC 4.1.1.23). Catalysed by uridine monophosphate synthetase: UMPS.

[Further reactions]
  UMP => Uridine. UMP + H2O <=> Uridine + Orthophosphate (R00963, EC 3.1.3.5). Catalysed by 5'-nucleotidase: NT5C (101538829), NT5M (101547071), NT5C1A (101551056), NT5C2 (101556195), NT5C1B (101556441); 5'-nucleotidase: NT5E (101538339).
  Uridine => UMP. ATP + Uridine <=> ADP + UMP (R00964, EC 2.7.1.48). Catalysed by uridine kinase: UCK1 (101536955), UCK2 (101547877), UCKL1 (101558198).
  Uridine => UMP. UTP + Uridine <=> UDP + UMP (R00967). Catalysed by uridine kinase: UCK1, UCK2, UCKL1.
  Uridine => UMP. GTP + Uridine <=> GDP + UMP (R00968, EC 2.7.1.48). Catalysed by uridine kinase: UCK1, UCK2, UCKL1.
  Uridine => UMP. ITP + Uridine <=> IDP + UMP (R00970). Catalysed by uridine kinase: UCK1, UCK2, UCKL1.
  Uridine <=> Uracil. Uridine + Orthophosphate <=> Uracil + alpha-D-Ribose 1-phosphate (R01876, EC 2.4.2.3). Catalysed by uridine phosphorylase: UPP1 (101547711).
  Uridine => UMP. dGTP + Uridine <=> dGDP + UMP (R01880). Catalysed by uridine kinase: UCK1, UCK2, UCKL1.
  Uridine => UMP. dTTP + Uridine <=> dTDP + UMP (R02097). Catalysed by uridine kinase: UCK1, UCK2, UCKL1.
  Uridine => UMP. dCTP + Uridine <=> dCDP + UMP (R02327). Catalysed by uridine kinase: UCK1, UCK2, UCKL1.
  Uridine => UMP. dUTP + Uridine <=> dUDP + UMP (R02332). Catalysed by uridine kinase: UCK1, UCK2, UCKL1.
  UDP => UMP. UDP + H2O <=> UMP + Orthophosphate (R00155, EC 3.6.1.5, 3.6.1.6). Catalysed by apyrase: ENTPD3 (101539271), ENTPD1 (101545787), ENTPD8 (101554590); ectonucleoside triphosphate diphosphohydrolase 5/6: ENTPD6 (101538587), ENTPD5 (101545499); soluble calcium-activated nucleotidase 1: CANT1 (101556034); ectonucleoside triphosphate diphosphohydrolase 4: ENTPD4 (101538536).
  dUMP => dUDP. ATP + dUMP <=> ADP + dUDP (R02098, EC 2.7.4.9). Catalysed by dTMP kinase: DTYMK.
  dUMP => Deoxyuridine. dUMP + H2O <=> Deoxyuridine + Orthophosphate (R02102, EC 3.1.3.5, 3.1.3.89). Catalysed by 5'-nucleotidase: NT5C, NT5M, NT5C1A, NT5C2, NT5C1B; 5'-deoxynucleotidase: HDDC2 (101543405); 5'-nucleotidase: NT5E.
  Deoxyuridine => dUMP. ATP + Deoxyuridine <=> ADP + dUMP (R02099, EC 2.7.1.21). Catalysed by thymidine kinase: TK1 (101549490), TK2 (101552673).
  Deoxyuridine <=> Uracil. Deoxyuridine + Orthophosphate <=> Uracil + 2-Deoxy-D-ribose 1-phosphate (R02484, EC 2.4.2.3, 2.4.2.4). Catalysed by uridine phosphorylase: UPP1; thymidine phosphorylase: TYMP (101547159).
  dTMP => Thymidine. dTMP + H2O <=> Thymidine + Orthophosphate (R01569, EC 3.1.3.5, 3.1.3.89). Catalysed by 5'-nucleotidase: NT5C, NT5M, NT5C1A, NT5C2, NT5C1B; 5'-deoxynucleotidase: HDDC2; 5'-nucleotidase: NT5E.
  Thymidine => dTMP. ATP + Thymidine <=> ADP + dTMP (R01567, EC 2.7.1.21). Catalysed by thymidine kinase: TK1, TK2.
  Thymidine <=> Thymine + 2-Deoxy-D-ribose 1-phosphate. Thymidine + Orthophosphate <=> Thymine + 2-Deoxy-D-ribose 1-phosphate (R01570, EC 2.4.2.4). Catalysed by thymidine phosphorylase: TYMP.
  dTDP => dTMP. dTDP + H2O <=> dTMP + Orthophosphate (R02092, EC 3.6.1.5). Catalysed by apyrase: ENTPD3, ENTPD1, ENTPD8.
  dTTP => dTDP. dTTP + H2O <=> dTDP + Orthophosphate (R02095, EC 3.6.1.5). Catalysed by apyrase: ENTPD3, ENTPD1, ENTPD8.
  dTTP => dTMP. dTTP + H2O <=> dTMP + Diphosphate (R11323, EC 3.6.1.9, 3.6.1.-). Catalysed by ectonucleotide pyrophosphatase/phosphodiesterase family member 1/3: ENPP3 (101553343), ENPP1 (101557063); putative bifunctional nucleoside triphosphate pyrophosphatase / methyltransferase: ASMTL (101543452).
  UTP => UDP. UTP + H2O <=> UDP + Orthophosphate (R00159, EC 3.6.1.5). Catalysed by apyrase: ENTPD3, ENTPD1, ENTPD8.
  UTP => UMP. UTP + H2O <=> UMP + Diphosphate (R00662, EC 3.6.1.9, 3.6.1.-). Catalysed by ectonucleotide pyrophosphatase/phosphodiesterase family member 1/3: ENPP3, ENPP1; putative bifunctional nucleoside triphosphate pyrophosphatase / methyltransferase: ASMTL.
  CTP => CMP. CTP + H2O <=> CMP + Diphosphate (R00515, EC 3.6.1.9, 3.6.1.-). Catalysed by ectonucleotide pyrophosphatase/phosphodiesterase family member 1/3: ENPP3, ENPP1; putative bifunctional nucleoside triphosphate pyrophosphatase / methyltransferase: ASMTL.
  Cytidine => CMP. ATP + Cytidine <=> ADP + CMP (R00513, EC 2.7.1.48). Catalysed by uridine kinase: UCK1, UCK2, UCKL1.
  CMP => Cytidine. CMP + H2O <=> Cytidine + Orthophosphate (R00511, EC 3.1.3.5, 3.1.3.91). Catalysed by 5'-nucleotidase: NT5C, NT5M, NT5C1A, NT5C2, NT5C1B; 5'-nucleotidase: NT5E; 7-methylguanosine nucleotidase: 101540360, NT5C3A (101552804), NT5C3B (101556533).
  Cytidine => CMP. UTP + Cytidine <=> UDP + CMP (R00516). Catalysed by uridine kinase: UCK1, UCK2, UCKL1.
  CMP <=> CDP. ATP + CMP <=> ADP + CDP (R00512, EC 2.7.4.14). Catalysed by UMP-CMP kinase: CMPK1; UMP-CMP kinase 2, mitochondrial: CMPK2.
  CDP => CMP. CDP + H2O <=> CMP + Orthophosphate (R00514, EC 3.6.1.5). Catalysed by apyrase: ENTPD3, ENTPD1, ENTPD8.
  dCTP => dCMP. dCTP + H2O <=> dCMP + Diphosphate (R01668, EC 3.6.1.12). Catalysed by dCTP diphosphatase: DCTPP1 (101541636).
  dCMP => dUMP. dCMP + H2O <=> dUMP + Ammonia (R01663, EC 3.5.4.12). Catalysed by dCMP deaminase: DCTD (101540575).
  dCMP => Deoxycytidine. dCMP + H2O <=> Deoxycytidine + Orthophosphate (R01664, EC 3.1.3.5, 3.1.3.89). Catalysed by 5'-nucleotidase: NT5C, NT5M, NT5C1A, NT5C2, NT5C1B; 5'-deoxynucleotidase: HDDC2; 5'-nucleotidase: NT5E.
  Deoxycytidine => dCMP. ATP + Deoxycytidine <=> ADP + dCMP (R01666, EC 2.7.1.74). Catalysed by deoxycitidine/deoxyadenosine/deoxyguanosine kinase: DCK (101549226).
  dCMP <=> dCDP. ATP + dCMP <=> ADP + dCDP (R01665, EC 2.7.4.14). Catalysed by UMP-CMP kinase: CMPK1; UMP-CMP kinase 2, mitochondrial: CMPK2.
  2'-Deoxy-5-hydroxymethylcytidine-5'-diphosphate => 2'-Deoxy-5-hydroxymethylcytidine-5'-triphosphate. 2'-Deoxy-5-hydroxymethylcytidine-5'-diphosphate + ATP <=> 2'-Deoxy-5-hydroxymethylcytidine-5'-triphosphate + ADP (R00139, EC 2.7.4.6). Catalysed by nucleoside-diphosphate kinase: NME7, 101543568, NME3, NME6, NME1.
  Deoxycytidine => Deoxyuridine. Deoxycytidine + H2O <=> Deoxyuridine + Ammonia (R02485, EC 3.5.4.5). Catalysed by cytidine deaminase: CDA (101537439).
  Cytidine => CMP. GTP + Cytidine <=> GDP + CMP (R00517, EC 2.7.1.48). Catalysed by uridine kinase: UCK1, UCK2, UCKL1.
  Cytidine => CMP. dATP + Cytidine <=> dADP + CMP (R01548). Catalysed by uridine kinase: UCK1, UCK2, UCKL1.
  Cytidine => Uridine. Cytidine + H2O <=> Uridine + Ammonia (R01878, EC 3.5.4.5). Catalysed by cytidine deaminase: CDA.
  Cytidine => CMP. dGTP + Cytidine <=> dGDP + CMP (R02091). Catalysed by uridine kinase: UCK1, UCK2, UCKL1.
  Cytidine => CMP. dCTP + Cytidine <=> dCDP + CMP (R02371). Catalysed by uridine kinase: UCK1, UCK2, UCKL1.
  Cytidine => CMP. dUTP + Cytidine <=> dUDP + CMP (R02372). Catalysed by uridine kinase: UCK1, UCK2, UCKL1.
  CTP => CDP. CTP + H2O <=> CDP + Orthophosphate (R00569, EC 3.6.1.5). Catalysed by apyrase: ENTPD3, ENTPD1, ENTPD8.
  P1,P4-Bis(5'-uridyl) tetraphosphate => UTP. P1,P4-Bis(5'-uridyl) tetraphosphate + H2O <=> UTP + UMP (R00969, EC 3.6.1.17). Catalysed by bis(5'-nucleosidyl)-tetraphosphatase: NUDT2 (101545181).

[Modules complete in this genome]
  Pyrimidine degradation, uracil => beta-alanine, thymine => 3-aminoisobutanoate (M00046)
  Pyrimidine ribonucleotide biosynthesis, UMP => UDP/UTP,CDP/CTP (M00052)
  Deoxyribonucleotide biosynthesis, ADP/GDP/CDP/UDP => dATP/dGTP/dCTP/dUTP (M00053)
  Pyrimidine deoxyribonucleotide biosynthesis, UDP => dTTP (M00938)
